Melissococcus plutonius DAT606
==============================

Carbohydrate-active enzymes of this genome, by CAZy family (locus or protein name [GenBank protein]).
Taxonomy ID: 33970
Lineage: cellular organisms; Bacteria; Bacillati; Bacillota; Bacilli; Lactobacillales; Enterococcaceae; Melissococcus
Glycoside Hydrolases (GH) in 36 proteins; GlycosylTransferases (GT) in 22 proteins; Polysaccharide Lyases (PL) in 3 proteins; Carbohydrate Esterases (CE) in 2 proteins; Auxiliary Activitys (AA) in 1 proteins; Carbohydrate-Binding Modules (CBM) in 8 proteins

GH1
  DAT606_0471 [BBD16508.1]
  DAT606_1411 [BBD17359.1]
  DAT606_p1088 [BBD17641.1]
GH2
  DAT606_0023 [BBD16094.1]
GH3
  DAT606_p1096 [BBD17648.1]
GH5
  DAT606_1546 [BBD17436.1]
GH13
  DAT606_0346 [BBD16389.1]
  DAT606_0633 [BBD16661.1]
GH18
  DAT606_1529 (fragment) [BBD17422.1]
GH20
  DAT606_0183 [BBD16241.1]
GH23
  DAT606_0876 [BBD16892.1]
GH25
  DAT606_0770 [BBD16789.1]
GH39
  DAT606_1533 [BBD17426.1]
GH43
  DAT606_p1014 [BBD17574.1]
  DAT606_p1081 (fragment) [BBD17635.1]
  DAT606_1496 [BBD17403.1]
  DAT606_0093 [BBD16153.1]
GH51
  DAT606_0094 [BBD16154.1]
GH65
  DAT606_0045 [BBD16114.1]
GH73
  DAT606_1308 [BBD17269.1]
  DAT606_1083 [BBD17068.1]
GH73+CBM50+CBM50+CBM50+CBM50
  DAT606_1301 [BBD17262.1]
GH88
  DAT606_1574 [BBD17457.1]
GH93
  DAT606_p1016 [BBD17576.1]
GH101
  DAT606_0188 [BBD16245.1]
GH105
  DAT606_1512 [BBD17410.1]
  DAT606_1338 [BBD17290.1]
GH115
  DAT606_p1002 [BBD17563.1]
GH125
  DAT606_1485 [BBD17396.1]
GH126
  DAT606_1256 [BBD17222.1]
GH136
  DAT606_p1005 (fragment) [BBD17566.1]
GH146
  DAT606_0182 [BBD16240.1]
GH154
  DAT606_1575 [BBD17458.1]
GH170
  DAT606_1628 [BBD17497.1]
  DAT606_1019 [BBD17026.1]
GHnc
  DAT606_0782 [BBD16801.1]
GT2
  DAT606_0491 [BBD16527.1]
  DAT606_1253 [BBD17219.1]
  DAT606_1459 [BBD17375.1]
  DAT606_0480 [BBD16516.1]
  DAT606_1478 [BBD17390.1]
  DAT606_0481 [BBD16517.1]
  DAT606_0479 [BBD16515.1]
  DAT606_0497 [BBD16533.1]
  DAT606_0496 [BBD16532.1]
  DAT606_0486 [BBD16522.1]
GT2+GT2
  DAT606_0492 [BBD16528.1]
GT4
  DAT606_0260 [BBD16308.1]
  DAT606_0259 [BBD16307.1]
GT5
  DAT606_1087 [BBD17072.1]
GT28
  DAT606_0454 [BBD16492.1]
GT32
  DAT606_1224 (fragment) [BBD17190.1]
GT51
  DAT606_0336 [BBD16380.1]
  DAT606_0608 [BBD16638.1]
  DAT606_0686 [BBD16710.1]
GT119
  DAT606_0751 [BBD16770.1]
  DAT606_0752 [BBD16771.1]
GTnc
  DAT606_0502 [BBD16538.1]
PL1
  DAT606_1348 (fragment) [BBD17300.1]
PL4
  DAT606_1611 [BBD17486.1]
PL33
  DAT606_1578 [BBD17461.1]
CE9
  DAT606_0637 [BBD16665.1]
CE12
  DAT606_1518 [BBD17414.1]
AA10
  DAT606_0632 [BBD16660.1]
CBM35+CBM35
  DAT606_1532 [BBD17425.1]
CBM50
  DAT606_1346 [BBD17298.1]
  DAT606_p1061 [BBD17619.1]
  DAT606_0753 [BBD16772.1]
  DAT606_0723 [BBD16742.1]
  DAT606_1324 [BBD17280.1]
  DAT606_0925 [BBD16937.1]